A KEGG organism pathway
Organism: Fusobacterium vincentii 3_1_36A2 (Prokaryotes > Bacteria > Fusobacteriota > Fusobacterium)
The steps and any description are KEGG's general ones. This genome's genes are matched to them by orthology.

[Reaction sequence 1]
1. UDP-N-acetyl-alpha-D-glucosamine => UDP-2-acetamido-2,6-dideoxy-beta-L-arabino-hexos-4-ulose. UDP-N-acetyl-alpha-D-glucosamine <=> UDP-2-acetamido-2,6-dideoxy-beta-L-arabino-hexos-4-ulose + H2O (R09697, EC 4.2.1.115). Catalysed by UDP-N-acetylglucosamine 4,6-dehydratase: HMPREF0946_01289.
2. UDP-2-acetamido-2,6-dideoxy-beta-L-arabino-hexos-4-ulose <=> UDP-2-acetamido-2,6-dideoxy-beta-L-lyxo-4-hexulose (R12553, EC 1.1.1.367). Catalysed by UDP-2-acetamido-2,6-beta-L-arabino-hexul-4-ose reductase: HMPREF0946_01288.
3. UDP-2-acetamido-2,6-dideoxy-beta-L-lyxo-4-hexulose => UDP-2-acetamido-2,6-dideoxy-beta-L-talose. UDP-2-acetamido-2,6-dideoxy-beta-L-lyxo-4-hexulose + NADPH + H+ <=> UDP-2-acetamido-2,6-dideoxy-beta-L-talose + NADP+ (R12552, EC 1.1.1.367). Catalysed by UDP-2-acetamido-2,6-beta-L-arabino-hexul-4-ose reductase: HMPREF0946_01288.
4. UDP-2-acetamido-2,6-dideoxy-beta-L-talose <=> UDP-N-acetyl-beta-L-fucosamine (R10676, EC 5.1.3.28). Catalysed by UDP-N-acetyl-L-fucosamine synthase: HMPREF0946_01287.

[Reaction sequence 2 (genes listed for only part of it)]
1. D-Glucose 1-phosphate => dTDP-glucose. Reaction R02328. No gene is listed for this step.
2. dTDP-glucose => dTDP-4-oxo-6-deoxy-D-glucose. dTDP-glucose <=> dTDP-4-oxo-6-deoxy-D-glucose + H2O (R06513, EC 4.2.1.46). Catalysed by dTDP-glucose 4,6-dehydratase: HMPREF0946_01277.
3. dTDP-4-oxo-6-deoxy-D-glucose <=> dTDP-4-dehydro-beta-L-rhamnose (R06514, EC 5.1.3.13). Catalysed by dTDP-4-dehydrorhamnose 3,5-epimerase: HMPREF0946_01297.
4. dTDP-4-dehydro-beta-L-rhamnose => dTDP-L-rhamnose. dTDP-L-rhamnose + NADP+ <=> dTDP-4-dehydro-beta-L-rhamnose + NADPH + H+ (R02777, EC 1.1.1.133). Catalysed by dTDP-4-dehydrorhamnose reductase: HMPREF0946_01296.

[Further reactions]
GDP-4-dehydro-6-deoxy-D-mannose => GDP-4-amino-4,6-dideoxy-alpha-D-mannose. GDP-4-amino-4,6-dideoxy-alpha-D-mannose + 2-Oxoglutarate <=> GDP-4-dehydro-6-deoxy-D-mannose + L-Glutamate (R10460, EC 2.6.1.102). Catalysed by perosamine synthetase: HMPREF0946_01293.
D-Glucose 1-phosphate <=> UDP-glucose. UTP + D-Glucose 1-phosphate <=> Diphosphate + UDP-glucose (R00289, EC 2.7.7.9). Catalysed by UTP--glucose-1-phosphate uridylyltransferase: HMPREF0946_00719.
N-Acetyl-alpha-D-glucosamine 1-phosphate => UDP-N-acetyl-alpha-D-glucosamine. UTP + N-Acetyl-alpha-D-glucosamine 1-phosphate <=> Diphosphate + UDP-N-acetyl-alpha-D-glucosamine (R00416, EC 2.7.7.23). Catalysed by bifunctional UDP-N-acetylglucosamine pyrophosphorylase / glucosamine-1-phosphate N-acetyltransferase: HMPREF0946_02089.

[Other genes on the map]
HMPREF0946_01849: UDP-glucose 4-epimerase [K01784; EC 5.1.3.2]
HMPREF0946_00865: UDP-glucose 4-epimerase [K01784; EC 5.1.3.2]

Name of this pathway: O-Antigen nucleotide sugar biosynthesis - Fusobacterium vincentii 3_1_36A2
KEGG pathway fnc00541
Class: Metabolism > Glycan biosynthesis and metabolism

[Modules complete in this genome]
CMP-KDO biosynthesis, ribulose-5P => CMP-KDO (M00063)
UDP-L-FucNAc biosynthesis, UDP-GlcNAc => UDP-L-FucNAc (M00923)
